Amino sugar and nucleotide sugar metabolism in Burkholderia vietnamiensis (strain G4 / LMG 22486)
Subsystem of Path2Models BMID000000141232, a genome-scale metabolic model of Burkholderia vietnamiensis (strain G4 / LMG 22486). It holds 34 reactions and 77 genes.
The model assigns no subsystems; reactions are grouped by the KEGG pathway of their KEGG reaction, so a group may be only a fragment of its pathway. Arrows are two-way because the pipeline did not curate directions.

- H(+) + GDP-4-dehydro-6-deoxy-alpha-D-mannose(2-) + NADPH ⇌ GDP-beta-L-fucose(2-) + NADP(+) in the intracellular. GDP-L-fucose:NADP+ 4-oxidoreductase (3,5-epimerizing) (EC 1.1.1.271), encoded by Bcep1808_6522. KEGG R05692.
- H(+) + UDP-N-acetyl-3-O-(1-carboxylatovinyl)-alpha-D-glucosamine + NADPH ⇌ NADP(+) + UDP-N-acetyl-alpha-D-muramate in the intracellular. UDP-N-acetylmuramate:NADP+ oxidoreductase (EC 1.1.1.158), encoded by Bcep1808_2647 or MetaCyc_GJNA_2718_MONOMER. KEGG R03192.
- H(+) + CDP-4-dehydro-6-deoxy-D-glucose(2-) + NADPH ⇌ CDP-4-dehydro-3,6-dideoxy-D-glucose(2-) + H2O + NADP(+) in the intracellular. CDP-4-dehydro-3,6-dideoxy-D-glucose:NADP+ 3-oxydoreductase (EC 1.17.1.1), encoded by Bcep1808_2568. KEGG R03392.
- H(+) + NADH(2-) + CDP-4-dehydro-6-deoxy-D-glucose(2-) ⇌ CDP-4-dehydro-3,6-dideoxy-D-glucose(2-) + H2O + NAD(+) in the intracellular. CDP-4-dehydro-3,6-dideoxy-D-glucose:NAD+ 3-oxydoreductase (EC 1.17.1.1), encoded by Bcep1808_2568. KEGG R03391.
- H2O + UDP-D-glucose(2-) + 2 NAD(+) ⇌ 3 H(+) + 2 NADH(2-) + UDP-alpha-D-glucuronate(3-) in the intracellular. UDP-glucose:NAD+ 6-oxidoreductase (EC 1.1.1.22), encoded by Bcep1808_0972 or Bcep1808_4202 or Bcep1808_6511 or MetaCyc_GJNA_1003_MONOMER or MetaCyc_GJNA_4283_MONOMER or MetaCyc_GJNA_6600_MONOMER. KEGG R00286.
- H(+) + NADH(2-) + UDP-N-acetyl-3-O-(1-carboxylatovinyl)-alpha-D-glucosamine ⇌ UDP-N-acetyl-alpha-D-muramate + NAD(+) in the intracellular. UDP-N-acetylmuramate:NADP+ oxidoreductase (EC 1.1.1.158), encoded by Bcep1808_2647. KEGG R03191.
- H2O + GDP-4-dehydro-6-deoxy-alpha-D-mannose(2-) ⇌ GDP-alpha-D-mannose in the intracellular. GDP-mannose 4,6-hydro-lyase (GDP-4-dehydro-6-deoxy-D-mannose-forming) (EC 4.2.1.47), encoded by Bcep1808_4472 or Bcep1808_6523 or MetaCyc_GJNA_6612_MONOMER or MetaCyc_GJNA_4555_MONOMER. KEGG R00888.
- H(+) + GTP + alpha-D-mannose 1-phosphate(2-) ⇌ diphosphate(3-) + GDP-alpha-D-mannose in the intracellular. GTP:alpha-D-mannose-1-phosphate guanylyltransferase (EC 2.7.7.13), encoded by Bcep1808_0815 or Bcep1808_4200 or Bcep1808_4774 or Bcep1808_5609 or Bcep1808_6528 or MetaCyc_GJNA_4281_MONOMER. KEGG R00885.
- H(+) + GDP-alpha-D-mannose + phosphate ⇌ H(+) + GDP(2-) + alpha-D-mannose 1-phosphate(2-) in the intracellular. GDP:D-mannose-1-phosphate guanylyltransferase (EC 2.7.7.22), encoded by Bcep1808_0815 or Bcep1808_4200 or Bcep1808_4774 or Bcep1808_5609 or Bcep1808_6528 or MetaCyc_GJNA_838_MONOMER or MetaCyc_GJNA_4281_MONOMER or MetaCyc_GJNA_4857_MONOMER or MetaCyc_GJNA_5697_MONOMER or MetaCyc_GJNA_6617_MONOMER. KEGG R00883.
- alpha-D-mannose 1-phosphate(2-) ⇌ D-mannopyranose 6-phosphate(2-) in the intracellular. D-mannose 6-phosphate 1,6-phosphomutase (EC 5.4.2.8), encoded by Bcep1808_0826 or Bcep1808_6499 or MetaCyc_GJNA_849_MONOMER or MetaCyc_GJNA_6588_MONOMER. KEGG R01818.
- beta-D-fructofuranose 6-phosphate(2-) ⇌ D-mannopyranose 6-phosphate(2-) in the intracellular. D-mannose-6-phosphate aldose-ketose-isomerase (EC 5.3.1.8), encoded by Bcep1808_3671 or Bcep1808_4200 or Bcep1808_4774 or Bcep1808_5609 or Bcep1808_6528 or MetaCyc_GJNA_4281_MONOMER. KEGG R00772, R01819.
- H(+) + diphosphate(3-) + UDP-D-glucose(2-) ⇌ H(+) + UTP (3-) + alpha-D-glucose 1-phosphate(2-) in the intracellular. UTP:alpha-D-glucose-1-phosphate uridylyltransferase (EC 2.7.7.9), encoded by Bcep1808_1402 or Bcep1808_4479 or Bcep1808_6508 or MetaCyc_GJNA_1441_MONOMER or MetaCyc_GJNA_4562_MONOMER or MetaCyc_GJNA_6597_MONOMER. KEGG R00289.
- alpha-D-glucose 6-phosphate(2-) ⇌ alpha-D-glucose 1-phosphate(2-) in the intracellular. alpha-D-Glucose 1-phosphate 1,6-phosphomutase (EC 5.4.2.10, 5.4.2.2, 5.4.2.5, 5.4.2.6, 5.4.2.8), encoded by Bcep1808_0826 or Bcep1808_6499. KEGG R00959.
- alpha-D-galactose 1-phosphate(2-) + UDP-D-glucose(2-) ⇌ alpha-D-glucose 1-phosphate(2-) + UDP-alpha-D-galactose in the intracellular. UDP-glucose:alpha-D-galactose-1-phosphate uridylyltransferase (EC 2.7.7.12), no gene assigned. KEGG R00955.
- UDP-D-glucose(2-) ⇌ UDP-alpha-D-galactose in the intracellular. UDP-glucose 4-epimerase (EC 5.1.3.2), encoded by Bcep1808_0818 or Bcep1808_0822 or MetaCyc_GJNA_845_MONOMER. KEGG R00291.
- H(+) + diphosphate(3-) + UDP-N-acetyl-alpha-D-glucosamine(2-) ⇌ H(+) + UTP (3-) + N-acetyl-alpha-D-glucosamine 1-phosphate(2-) in the intracellular. UTP:N-acetyl-alpha-D-glucosamine-1-phosphate uridylyltransferase (EC 2.7.7.23), encoded by Bcep1808_3069 or MetaCyc_GJNA_3142_MONOMER. KEGG R00416.
- H(+) + CoA + N-acetyl-alpha-D-glucosamine 1-phosphate(2-) ⇌ acetyl-CoA(4-) + alpha-D-glucosamine 1-phosphate(1-) in the intracellular. Acetyl-CoA:D-glucosamine-1-phosphate N-acetyltransferase (EC 2.3.1.157), encoded by Bcep1808_3069 or MetaCyc_GJNA_3142_MONOMER. KEGG R05332.
- H(+) + CoA + N-acetyl-D-glucosamine 6-phosphate ⇌ acetyl-CoA(4-) + 2-ammonio-2-deoxy-D-glucopyranose 6-phosphate(1-) in the intracellular. acetyl-CoA:D-glucosamine-6-phosphate N-acetyltransferase (EC 2.3.1.4), encoded by Bcep1808_2928. KEGG R02058.
- L-glutamine zwitterion + beta-D-fructofuranose 6-phosphate(2-) ⇌ 2-ammonio-2-deoxy-D-glucopyranose 6-phosphate(1-) + L-glutamate in the intracellular. L-glutamine:D-fructose-6-phosphate isomerase (deaminating) (EC 2.6.1.16), encoded by Bcep1808_2927 or Bcep1808_3070 or Bcep1808_3983 or Bcep1808_4144 or Bcep1808_4660 or MetaCyc_GJNA_3000_MONOMER or MetaCyc_GJNA_3143_MONOMER or MetaCyc_GJNA_4064_MONOMER or MetaCyc_GJNA_4225_MONOMER or MetaCyc_GJNA_4743_MONOMER. KEGG R00768.
- H2O + N-acetyl-D-glucosamine 6-phosphate ⇌ acetate + 2-ammonio-2-deoxy-D-glucopyranose 6-phosphate(1-) in the intracellular. N-Acetyl-D-glucosamine-6-phosphate amidohydrolase (EC 3.5.1.25), encoded by Bcep1808_2928 or MetaCyc_GJNA_3001_MONOMER. KEGG R02059.
- H2O + chitin ⇌ acetate + chitosan in the intracellular. Chitin amidohydrolase (EC 3.5.1.41), encoded by Bcep1808_1888. KEGG R02333.
- alpha-D-glucosamine 1-phosphate(1-) ⇌ 2-ammonio-2-deoxy-D-glucopyranose 6-phosphate(1-) in the intracellular. D-Glucosamine 1-phosphate 1,6-phosphomutase (EC 5.4.2.10, 5.4.2.2), encoded by Bcep1808_1252 or MetaCyc_GJNA_1289_MONOMER. KEGG R02060.
- H2O + 2-ammonio-2-deoxy-D-glucopyranose 6-phosphate(1-) ⇌ NH4(+) + beta-D-fructofuranose 6-phosphate(2-) in the intracellular. D-glucosamine-6-phosphate aminohydrolase (ketol isomerizing) (EC 3.5.99.6), encoded by Bcep1808_2927 or Bcep1808_3070 or Bcep1808_3983 or Bcep1808_4144 or Bcep1808_4660. KEGG R00765.
- beta-D-fructofuranose 6-phosphate(2-) ⇌ alpha-D-glucose 6-phosphate(2-) in the intracellular. alpha-D-Glucose 6-phosphate ketol-isomerase (EC 5.3.1.9), encoded by Bcep1808_1849 or Bcep1808_3217 or MetaCyc_GJNA_1896_MONOMER or MetaCyc_GJNA_3290_MONOMER. KEGG R02740.
- H(+) + alpha-D-glucose 6-phosphate(2-) + ADP ⇌ ATP + alpha-D-glucose in the intracellular. ATP:alpha-D-glucose 6-phosphotransferase (EC 2.7.1.1, 2.7.1.2), encoded by Bcep1808_0881. KEGG R01786.
- an oligophosphate + alpha-D-glucose ⇌ an oligophosphate + alpha-D-glucose 6-phosphate(2-) in the intracellular. Polyphosphate:D-glucose 6-phosphotransferase (EC 2.7.1.63), encoded by Bcep1808_0881. KEGG R02189.
- H(+) + ADP + beta-D-fructofuranose 6-phosphate(2-) ⇌ beta-D-fructofuranose + ATP in the intracellular. ATP:D-fructose 6-phosphotransferase (EC 2.7.1.1, 2.7.1.4), encoded by Bcep1808_3062. KEGG R00760, R00867.
- H2O + UDP-N-acetyl-alpha-D-glucosamine(2-) ⇌ H(+) + UDP + N-acetyl-alpha-D-mannosamine in the intracellular. UDP-N-acetyl-D-glucosamine 2-epimerase (EC 3.2.1.-, 3.2.1.183, 5.1.3.14), encoded by Bcep1808_0810 or Bcep1808_3862 or Bcep1808_4142. KEGG R00414.
- UDP-4-deoxy-4-formamido-beta-L-arabinose + ditrans,octacis-undecaprenyl phosphate ⇌ 4-deoxy-4-formamido-alpha-L-arabinopyranosyl di-trans,octa-cis-undecaprenyl phosphate + UDP in the intracellular. UDP-4-deoxy-4-formamido-L-arabinose:undecaprenyl-phosphate 4-deoxy-4-formamido-L-arabinosyltransferase (EC 2.4.2.-, 2.7.8.30, 2.7.8.-), encoded by Bcep1808_1787. KEGG R07661.
- UDP-N-acetyl-alpha-D-glucosamine(2-) ⇌ UDP-N-acetyl-alpha-D-mannosamine in the intracellular. UDP-N-acetyl-D-glucosamine 2-epimerase (EC 5.1.3.14), encoded by Bcep1808_0810 or Bcep1808_3862 or Bcep1808_4142 or MetaCyc_GJNA_833_MONOMER or MetaCyc_GJNA_3943_MONOMER or MetaCyc_GJNA_4223_MONOMER. KEGG R00420.
- UDP-N-acetyl-alpha-D-glucosamine(2-) + phosphoenolpyruvate ⇌ UDP-N-acetyl-3-O-(1-carboxylatovinyl)-alpha-D-glucosamine + phosphate in the intracellular. Phosphoenolpyruvate:UDP-N-acetyl-D-glucosamine 1-carboxyvinyl-transferase (EC 2.5.1.7), encoded by Bcep1808_0402 or Bcep1808_4919 or MetaCyc_GJNA_416_MONOMER or MetaCyc_GJNA_5002_MONOMER. KEGG R00660.
- N,N'-diacetylchitobiose + H2O ⇌ 2 N-acetyl-D-glucosamine in the intracellular. chitobiose N-acetylglucosaminohydrolase (EC 3.2.1.52), encoded by Bcep1808_1058 or Bcep1808_2924 or MetaCyc_GJNA_1091_MONOMER or MetaCyc_GJNA_2997_MONOMER. KEGG R00022, R06141.
- 2 H(+) + N-acetyl-D-glucosamine 6-phosphate + Protein histidine ⇌ N-acetyl-D-glucosamine + Protein N(pi)-phospho-L-histidine in the intracellular. Protein-N(pai)-phosphohistidine:sugar N(pai)-phosphotransferase (EC 2.7.1.69), encoded by Bcep1808_2925. KEGG R05199.
- (R)-lactate + N-acetyl-D-glucosamine 6-phosphate ⇌ N-acetyl-beta-muramate 6-phosphate + H2O in the intracellular. N-acetylmuramate 6-phosphate hydro-lyase (N-acetyl-D-glucosamine 6-phosphate forming) (EC 4.2.1.126), no gene assigned. KEGG R08555.